Protoporphyrin-IX biosynthesis in Fusarium fujikuroi IMI 58289

Class: Porphyrin-containing compound metabolism. Proteins placed by automatic annotation (unreviewed entries).

Sub-pathway: 5-aminolevulinate from glycine
Step 1 of 1: 5-aminolevulinate synthase (EC 2.3.1.37). Genes: FFUJ_03196 (S0DUS4)
  succinyl-CoA + glycine + H(+) = 5-aminolevulinate + CO2 + CoA [RHEA:12921]

Sub-pathway: coproporphyrinogen-III from 5-aminolevulinate
Step 1 of 4: porphobilinogen synthase (EC 4.2.1.24). Genes: FFUJ_07483 (S0E1M3)
  2 5-aminolevulinate = porphobilinogen + 2 H2O + H(+) [RHEA:24064]
Step 2 of 4: hydroxymethylbilane synthase (EC 2.5.1.61). Genes: FFUJ_09004 (S0EB31)
  4 porphobilinogen + H2O = hydroxymethylbilane + 4 NH4(+) [RHEA:13185]
Step 4 of 4: uroporphyrinogen decarboxylase (EC 4.1.1.37). Genes: FFUJ_01559 (S0DII3)
  uroporphyrinogen III + 4 H(+) = coproporphyrinogen III + 4 CO2 [RHEA:19865]
  uroporphyrinogen I + 4 H(+) = coproporphyrinogen I + 4 CO2 [RHEA:31239]

Sub-pathway: protoporphyrin-IX from protoporphyrinogen-IX
Step 1 of 1: protoporphyrinogen oxidase (EC 1.3.3.4). Genes: FFUJ_01477 (S0DI51)
  protoporphyrinogen IX + 3 O2 = protoporphyrin IX + 3 H2O2 [RHEA:25576]

Not placed at a step:
Other members. Genes: FFUJ_13625 (S0DY81), FFUJ_08471 (S0ECA6)
